# PGSC0003DMG400012305 targets

Organism: Solanum tuberosum
Source: PlantRegMap
Method: promoter scan with the factor's binding motif, no further support

Genes with the motif in their promoter (669):
BSL2, EFTS, PGSC0003DMG400000116, PGSC0003DMG400000150, PGSC0003DMG400000167, PGSC0003DMG400000242, PGSC0003DMG400000344, PGSC0003DMG400000365, PGSC0003DMG400000388, PGSC0003DMG400000398, PGSC0003DMG400000409, PGSC0003DMG400000462, PGSC0003DMG400000503, PGSC0003DMG400000702, PGSC0003DMG400000728, PGSC0003DMG400000806, PGSC0003DMG400000807, PGSC0003DMG400000960, PGSC0003DMG400001128, PGSC0003DMG400001322, PGSC0003DMG400001445, PGSC0003DMG400001463, PGSC0003DMG400001464, PGSC0003DMG400001600, PGSC0003DMG400001634,
PGSC0003DMG400001736, PGSC0003DMG400001765, PGSC0003DMG400001802, PGSC0003DMG400002015, PGSC0003DMG400002176, PGSC0003DMG400002225, PGSC0003DMG400002375, PGSC0003DMG400002411, PGSC0003DMG400002447, PGSC0003DMG400002483, PGSC0003DMG400002710, PGSC0003DMG400002729, PGSC0003DMG400002856, PGSC0003DMG400002955, PGSC0003DMG400003001, PGSC0003DMG400003042, PGSC0003DMG400003264, PGSC0003DMG400003269, PGSC0003DMG400003295, PGSC0003DMG400003334, PGSC0003DMG400003569, PGSC0003DMG400003740, PGSC0003DMG400003905, PGSC0003DMG400003959, PGSC0003DMG400003981,
PGSC0003DMG400004055, PGSC0003DMG400004204, PGSC0003DMG400004247, PGSC0003DMG400004285, PGSC0003DMG400004319, PGSC0003DMG400004435, PGSC0003DMG400004538, PGSC0003DMG400004662, PGSC0003DMG400004699, PGSC0003DMG400004746, PGSC0003DMG400004807, PGSC0003DMG400004885, PGSC0003DMG400004918, PGSC0003DMG400005017, PGSC0003DMG400005020, PGSC0003DMG400005151, PGSC0003DMG400005187, PGSC0003DMG400005293, PGSC0003DMG400005460, PGSC0003DMG400005646, PGSC0003DMG400005677, PGSC0003DMG400005723, PGSC0003DMG400005757, PGSC0003DMG400005773, PGSC0003DMG400005795,
PGSC0003DMG400005854, PGSC0003DMG400005855, PGSC0003DMG400005934, PGSC0003DMG400005991, PGSC0003DMG400005994, PGSC0003DMG400006083, PGSC0003DMG400006133, PGSC0003DMG400006171, PGSC0003DMG400006185, PGSC0003DMG400006460, PGSC0003DMG400006486, PGSC0003DMG400006618, PGSC0003DMG400006644, PGSC0003DMG400006812, PGSC0003DMG400006957, PGSC0003DMG400006991, PGSC0003DMG400007048, PGSC0003DMG400007081, PGSC0003DMG400007090, PGSC0003DMG400007133, PGSC0003DMG400007174, PGSC0003DMG400007230, PGSC0003DMG400007232, PGSC0003DMG400007234, PGSC0003DMG400007279,
PGSC0003DMG400007282, PGSC0003DMG400007533, PGSC0003DMG400007557, PGSC0003DMG400007581, PGSC0003DMG400007881, PGSC0003DMG400008053, PGSC0003DMG400008104, PGSC0003DMG400008124, PGSC0003DMG400008145, PGSC0003DMG400008158, PGSC0003DMG400008285, PGSC0003DMG400008355, PGSC0003DMG400008488, PGSC0003DMG400008574, PGSC0003DMG400008591, PGSC0003DMG400008659, PGSC0003DMG400008867, PGSC0003DMG400008869, PGSC0003DMG400008940, PGSC0003DMG400008981, PGSC0003DMG400009014, PGSC0003DMG400009128, PGSC0003DMG400009158, PGSC0003DMG400009350, PGSC0003DMG400009373,
PGSC0003DMG400009499, PGSC0003DMG400009507, PGSC0003DMG400009555, PGSC0003DMG400009658, PGSC0003DMG400009799, PGSC0003DMG400009802, PGSC0003DMG400009822, PGSC0003DMG400009823, PGSC0003DMG400009907, PGSC0003DMG400009957, PGSC0003DMG400010175, PGSC0003DMG400010336, PGSC0003DMG400010350, PGSC0003DMG400010415, PGSC0003DMG400010504, PGSC0003DMG400010553, PGSC0003DMG400010741, PGSC0003DMG400010893, PGSC0003DMG400011145, PGSC0003DMG400011166, PGSC0003DMG400011216, PGSC0003DMG400011248, PGSC0003DMG400011328, PGSC0003DMG400011336, PGSC0003DMG400011347,
PGSC0003DMG400011548, PGSC0003DMG400011597, PGSC0003DMG400011606, PGSC0003DMG400011644, PGSC0003DMG400011649, PGSC0003DMG400011840, PGSC0003DMG400012150, PGSC0003DMG400012174, PGSC0003DMG400012229, PGSC0003DMG400012341, PGSC0003DMG400012349, PGSC0003DMG400012385, PGSC0003DMG400012391, PGSC0003DMG400012453, PGSC0003DMG400012480, PGSC0003DMG400012572, PGSC0003DMG400012687, PGSC0003DMG400012722, PGSC0003DMG400012918, PGSC0003DMG400012969, PGSC0003DMG400012980, PGSC0003DMG400013068, PGSC0003DMG400013121, PGSC0003DMG400013261, PGSC0003DMG400013311,
PGSC0003DMG400013314, PGSC0003DMG400013346, PGSC0003DMG400013507, PGSC0003DMG400013511, PGSC0003DMG400013548, PGSC0003DMG400013599, PGSC0003DMG400013692, PGSC0003DMG400013716, PGSC0003DMG400013717, PGSC0003DMG400013821, PGSC0003DMG400013900, PGSC0003DMG400014077, PGSC0003DMG400014103, PGSC0003DMG400014163, PGSC0003DMG400014175, PGSC0003DMG400014253, PGSC0003DMG400014345, PGSC0003DMG400014365, PGSC0003DMG400014368, PGSC0003DMG400014407, PGSC0003DMG400014507, PGSC0003DMG400014538, PGSC0003DMG400014598, PGSC0003DMG400014700, PGSC0003DMG400014767,
PGSC0003DMG400014922, PGSC0003DMG400015112, PGSC0003DMG400015182, PGSC0003DMG400015242, PGSC0003DMG400015373, PGSC0003DMG400015406, PGSC0003DMG400015480, PGSC0003DMG400015507, PGSC0003DMG400015582, PGSC0003DMG400015643, PGSC0003DMG400015724, PGSC0003DMG400015727, PGSC0003DMG400015840, PGSC0003DMG400015999, PGSC0003DMG400016004, PGSC0003DMG400016037, PGSC0003DMG400016140, PGSC0003DMG400016281, PGSC0003DMG400016306, PGSC0003DMG400016367, PGSC0003DMG400016394, PGSC0003DMG400016460, PGSC0003DMG400016465, PGSC0003DMG400016501, PGSC0003DMG400016503,
PGSC0003DMG400016673, PGSC0003DMG400016729, PGSC0003DMG400016775, PGSC0003DMG400016880, PGSC0003DMG400016930, PGSC0003DMG400016932, PGSC0003DMG400017259, PGSC0003DMG400017290, PGSC0003DMG400017358, PGSC0003DMG400017422, PGSC0003DMG400017447, PGSC0003DMG400017527, PGSC0003DMG400017543, PGSC0003DMG400017643, PGSC0003DMG400017693, PGSC0003DMG400017949, PGSC0003DMG400017956, PGSC0003DMG400018085, PGSC0003DMG400018087, PGSC0003DMG400018100, PGSC0003DMG400018234, PGSC0003DMG400018251, PGSC0003DMG400018334, PGSC0003DMG400018429, PGSC0003DMG400018500,
PGSC0003DMG400018517, PGSC0003DMG400018560, PGSC0003DMG400018566, PGSC0003DMG400018569, PGSC0003DMG400018644, PGSC0003DMG400018665, PGSC0003DMG400018695, PGSC0003DMG400018714, PGSC0003DMG400018820, PGSC0003DMG400018828, PGSC0003DMG400018919, PGSC0003DMG400019028, PGSC0003DMG400019123, PGSC0003DMG400019300, PGSC0003DMG400019361, PGSC0003DMG400019420, PGSC0003DMG400019437, PGSC0003DMG400019612, PGSC0003DMG400019653, PGSC0003DMG400019722, PGSC0003DMG400019998, PGSC0003DMG400020009, PGSC0003DMG400020114, PGSC0003DMG400020134, PGSC0003DMG400020140,
PGSC0003DMG400020346, PGSC0003DMG400020401, PGSC0003DMG400020508, PGSC0003DMG400020546, PGSC0003DMG400020656, PGSC0003DMG400020706, PGSC0003DMG400020802, PGSC0003DMG400020829, PGSC0003DMG400020858, PGSC0003DMG400020868, PGSC0003DMG400020936, PGSC0003DMG400020943, PGSC0003DMG400021099, PGSC0003DMG400021140, PGSC0003DMG400021187, PGSC0003DMG400021363, PGSC0003DMG400021405, PGSC0003DMG400021414, PGSC0003DMG400021520, PGSC0003DMG400021540, PGSC0003DMG400021628, PGSC0003DMG400021768, PGSC0003DMG400021922, PGSC0003DMG400021990, PGSC0003DMG400022015,
PGSC0003DMG400022160, PGSC0003DMG400022178, PGSC0003DMG400022186, PGSC0003DMG400022190, PGSC0003DMG400022219, PGSC0003DMG400022254, PGSC0003DMG400022304, PGSC0003DMG400022332, PGSC0003DMG400022349, PGSC0003DMG400022471, PGSC0003DMG400022639, PGSC0003DMG400022641, PGSC0003DMG400022695, PGSC0003DMG400022698, PGSC0003DMG400022710, PGSC0003DMG400022739, PGSC0003DMG400022796, PGSC0003DMG400022915, PGSC0003DMG400022987, PGSC0003DMG400022988, PGSC0003DMG400023037, PGSC0003DMG400023074, PGSC0003DMG400023144, PGSC0003DMG400023164, PGSC0003DMG400023172,
PGSC0003DMG400023240, PGSC0003DMG400023353, PGSC0003DMG400023487, PGSC0003DMG400023512, PGSC0003DMG400023521, PGSC0003DMG400023528, PGSC0003DMG400023536, PGSC0003DMG400023724, PGSC0003DMG400023886, PGSC0003DMG400023930, PGSC0003DMG400023970, PGSC0003DMG400024062, PGSC0003DMG400024335, PGSC0003DMG400024339, PGSC0003DMG400024346, PGSC0003DMG400024482, PGSC0003DMG400024572, PGSC0003DMG400024629, PGSC0003DMG400024650, PGSC0003DMG400024799, PGSC0003DMG400024941, PGSC0003DMG400024980, PGSC0003DMG400025154, PGSC0003DMG400025163, PGSC0003DMG400025215,
PGSC0003DMG400025221, PGSC0003DMG400025247, PGSC0003DMG400025254, PGSC0003DMG400025276, PGSC0003DMG400025399, PGSC0003DMG400025527, PGSC0003DMG400025615, PGSC0003DMG400025781, PGSC0003DMG400025782, PGSC0003DMG400025787, PGSC0003DMG400025927, PGSC0003DMG400026163, PGSC0003DMG400026283, PGSC0003DMG400026284, PGSC0003DMG400026325, PGSC0003DMG400026401, PGSC0003DMG400026552, PGSC0003DMG400026807, PGSC0003DMG400026987, PGSC0003DMG400027209, PGSC0003DMG400027212, PGSC0003DMG400027233, PGSC0003DMG400027250, PGSC0003DMG400027287, PGSC0003DMG400027373,
PGSC0003DMG400027533, PGSC0003DMG400027667, PGSC0003DMG400027682, PGSC0003DMG400027808, PGSC0003DMG400027891, PGSC0003DMG400028137, PGSC0003DMG400028243, PGSC0003DMG400028318, PGSC0003DMG400028355, PGSC0003DMG400028373, PGSC0003DMG400028384, PGSC0003DMG400028435, PGSC0003DMG400028441, PGSC0003DMG400028502, PGSC0003DMG400028771, PGSC0003DMG400028795, PGSC0003DMG400028969, PGSC0003DMG400029273, PGSC0003DMG400029301, PGSC0003DMG400029571, PGSC0003DMG400029644, PGSC0003DMG400029735, PGSC0003DMG400029751, PGSC0003DMG400029774, PGSC0003DMG400029845,
PGSC0003DMG400029979, PGSC0003DMG400030052, PGSC0003DMG400030069, PGSC0003DMG400030196, PGSC0003DMG400030402, PGSC0003DMG400030454, PGSC0003DMG400030496, PGSC0003DMG400030556, PGSC0003DMG400030629, PGSC0003DMG400030665, PGSC0003DMG400030721, PGSC0003DMG400030733, PGSC0003DMG400030760, PGSC0003DMG400030858, PGSC0003DMG400030915, PGSC0003DMG400031050, PGSC0003DMG400031101, PGSC0003DMG400031106, PGSC0003DMG400031151, PGSC0003DMG400031232, PGSC0003DMG400031240, PGSC0003DMG400031267, PGSC0003DMG400031284, PGSC0003DMG400031301, PGSC0003DMG400031374,
PGSC0003DMG400031424, PGSC0003DMG400031786, PGSC0003DMG400031789, PGSC0003DMG400032151, PGSC0003DMG400032208, PGSC0003DMG400032276, PGSC0003DMG400032567, PGSC0003DMG400033048, PGSC0003DMG400033639, PGSC0003DMG400034122, PGSC0003DMG400034308, PGSC0003DMG400034322, PGSC0003DMG400034400, PGSC0003DMG400034404, PGSC0003DMG400034510, PGSC0003DMG400034545, PGSC0003DMG400034591, PGSC0003DMG400034683, PGSC0003DMG400034711, PGSC0003DMG400034809, PGSC0003DMG400034843, PGSC0003DMG400034859, PGSC0003DMG400034894, PGSC0003DMG400034905, PGSC0003DMG400034921,
PGSC0003DMG400034950, PGSC0003DMG400034954, PGSC0003DMG400035016, PGSC0003DMG400035085, PGSC0003DMG400035146, PGSC0003DMG400035156, PGSC0003DMG400035193, PGSC0003DMG400035299, PGSC0003DMG400035349, PGSC0003DMG400035352, PGSC0003DMG400035384, PGSC0003DMG400035437, PGSC0003DMG400035490, PGSC0003DMG400035504, PGSC0003DMG400035515, PGSC0003DMG400035569, PGSC0003DMG400035581, PGSC0003DMG400035582, PGSC0003DMG400035592, PGSC0003DMG400035725, PGSC0003DMG400035743, PGSC0003DMG400035800, PGSC0003DMG400035826, PGSC0003DMG400035834, PGSC0003DMG400035883,
PGSC0003DMG400036010, PGSC0003DMG400036138, PGSC0003DMG400036148, PGSC0003DMG400036367, PGSC0003DMG400036402, PGSC0003DMG400036534, PGSC0003DMG400036730, PGSC0003DMG400036737, PGSC0003DMG400036902, PGSC0003DMG400037060, PGSC0003DMG400037062, PGSC0003DMG400037089, PGSC0003DMG400037201, PGSC0003DMG400037238, PGSC0003DMG400037289, PGSC0003DMG400037452, PGSC0003DMG400037548, PGSC0003DMG400037576, PGSC0003DMG400037669, PGSC0003DMG400037765, PGSC0003DMG400037794, PGSC0003DMG400037878, PGSC0003DMG400037937, PGSC0003DMG400037968, PGSC0003DMG400038085,
PGSC0003DMG400038189, PGSC0003DMG400038416, PGSC0003DMG400038621, PGSC0003DMG400038767, PGSC0003DMG400038826, PGSC0003DMG400038845, PGSC0003DMG400038891, PGSC0003DMG400038942, PGSC0003DMG400038983, PGSC0003DMG400039078, PGSC0003DMG400039137, PGSC0003DMG400039481, PGSC0003DMG400039538, PGSC0003DMG400039577, PGSC0003DMG400039595, PGSC0003DMG400039668, PGSC0003DMG400039813, PGSC0003DMG400039861, PGSC0003DMG400039949, PGSC0003DMG400040227, PGSC0003DMG400040306, PGSC0003DMG400040399, PGSC0003DMG400040411, PGSC0003DMG400040449, PGSC0003DMG400040692,
PGSC0003DMG400040702, PGSC0003DMG400040823, PGSC0003DMG400040881, PGSC0003DMG400040917, PGSC0003DMG400041000, PGSC0003DMG400041127, PGSC0003DMG400041164, PGSC0003DMG400041278, PGSC0003DMG400041423, PGSC0003DMG400041453, PGSC0003DMG400041467, PGSC0003DMG400041563, PGSC0003DMG400041655, PGSC0003DMG400041677, PGSC0003DMG400041682, PGSC0003DMG400041701, PGSC0003DMG400041786, PGSC0003DMG400041904, PGSC0003DMG400041937, PGSC0003DMG400042511, PGSC0003DMG400042533, PGSC0003DMG400042597, PGSC0003DMG400042637, PGSC0003DMG400042753, PGSC0003DMG400042865,
PGSC0003DMG400042869, PGSC0003DMG400043040, PGSC0003DMG400043095, PGSC0003DMG400043159, PGSC0003DMG400043194, PGSC0003DMG400043645, PGSC0003DMG400043837, PGSC0003DMG400043953, PGSC0003DMG400043991, PGSC0003DMG400044036, PGSC0003DMG400044149, PGSC0003DMG400044186, PGSC0003DMG400044375, PGSC0003DMG400044481, PGSC0003DMG400044532, PGSC0003DMG400044819, PGSC0003DMG400044853, PGSC0003DMG400044917, PGSC0003DMG400044919, PGSC0003DMG400044931, PGSC0003DMG400044961, PGSC0003DMG400044969, PGSC0003DMG400045008, PGSC0003DMG400045009, PGSC0003DMG400045099,
PGSC0003DMG400045217, PGSC0003DMG400045308, PGSC0003DMG400045354, PGSC0003DMG400045407, PGSC0003DMG400045409, PGSC0003DMG400045412, PGSC0003DMG400045450, PGSC0003DMG400045460, PGSC0003DMG400045555, PGSC0003DMG400045563, PGSC0003DMG400045706, PGSC0003DMG400045794, PGSC0003DMG400045817, PGSC0003DMG400045947, PGSC0003DMG400046044, PGSC0003DMG400046064, PGSC0003DMG400046130, PGSC0003DMG400046214, PGSC0003DMG400046315, PGSC0003DMG400046347, PGSC0003DMG400046448, PGSC0003DMG400046493, PGSC0003DMG400046587, PGSC0003DMG400046641, PGSC0003DMG400046780,
PGSC0003DMG400046783, PGSC0003DMG400046818, PGSC0003DMG400046824, PGSC0003DMG400046951, PGSC0003DMG400047048, PGSC0003DMG400047084, PGSC0003DMG400047089, PGSC0003DMG400047113, PGSC0003DMG400047132, PGSC0003DMG401000083, PGSC0003DMG401001552, PGSC0003DMG401001724, PGSC0003DMG401002349, PGSC0003DMG401002701, PGSC0003DMG401004281, PGSC0003DMG401004637, PGSC0003DMG401005190, PGSC0003DMG401009896, PGSC0003DMG401012419, PGSC0003DMG401013065, PGSC0003DMG401013914, PGSC0003DMG401014514, PGSC0003DMG401018633, PGSC0003DMG401018896, PGSC0003DMG401019086,
PGSC0003DMG401019226, PGSC0003DMG401020126, PGSC0003DMG401020301, PGSC0003DMG401021193, PGSC0003DMG401022737, PGSC0003DMG401023624, PGSC0003DMG401024510, PGSC0003DMG401024806, PGSC0003DMG401025318, PGSC0003DMG401026034, PGSC0003DMG401026419, PGSC0003DMG401026940, PGSC0003DMG401026992, PGSC0003DMG401027015, PGSC0003DMG401029222, PGSC0003DMG401029631, PGSC0003DMG401030325, PGSC0003DMG401031751, PGSC0003DMG402000111, PGSC0003DMG402000528, PGSC0003DMG402004569, PGSC0003DMG402007838, PGSC0003DMG402009870, PGSC0003DMG402011138, PGSC0003DMG402012803,
PGSC0003DMG402013876, PGSC0003DMG402016370, PGSC0003DMG402017810, PGSC0003DMG402018777, PGSC0003DMG402019891, PGSC0003DMG402019957, PGSC0003DMG402020324, PGSC0003DMG402020473, PGSC0003DMG402020715, PGSC0003DMG402021239, PGSC0003DMG402022702, PGSC0003DMG402023533, PGSC0003DMG402024163, PGSC0003DMG402026447, PGSC0003DMG402027917, PGSC0003DMG402028588, PGSC0003DMG402030312, PGSC0003DMG403005999, PGSC0003DMG403015244
